# RNA biosynthesis > RNA polymerase III-dependent transcription > transcription factor (TFIIIa)

Organism: Tarenaya hassleriana
Source: MapMan bin assignment (PLAZA 5.0)

Genes assigned to this bin (2):
- THA.LOC104800122
- THA.LOC104818694

Identifier: 15.4.2
Parent bin: RNA biosynthesis > RNA polymerase III-dependent transcription
